Pbr032109.1 targets
Pyrus bretschneideri, PlantRegMap

Method: promoter scan with the factor's binding motif, no further support

Genes with the motif in their promoter (561):
Pbr000021.1, Pbr000022.1, Pbr000123.1, Pbr000247.1, Pbr000303.1, Pbr000329.1, Pbr000397.1, Pbr000598.1, Pbr000625.1, Pbr000643.1, Pbr000780.1, Pbr000837.1, Pbr000843.1, Pbr000874.1, Pbr000875.1, Pbr000919.1, Pbr000931.1, Pbr000988.3, Pbr001032.1, Pbr001085.1, Pbr001183.1, Pbr001186.1, Pbr001213.1, Pbr001234.1, Pbr001276.1,
Pbr001319.1, Pbr001323.1, Pbr001329.2, Pbr001371.1, Pbr001420.1, Pbr001574.1, Pbr001843.1, Pbr001900.1, Pbr002047.1, Pbr002131.1, Pbr002240.1, Pbr002287.1, Pbr002332.1, Pbr002375.1, Pbr002408.1, Pbr002650.1, Pbr002667.1, Pbr002676.1, Pbr002677.1, Pbr002682.1, Pbr002852.1, Pbr002885.1, Pbr003046.1, Pbr003103.1, Pbr003138.1,
Pbr003197.1, Pbr003245.1, Pbr003248.1, Pbr003292.1, Pbr003337.1, Pbr003690.1, Pbr003772.1, Pbr003773.1, Pbr003929.1, Pbr004075.1, Pbr004130.1, Pbr004400.1, Pbr004445.1, Pbr004462.1, Pbr004734.1, Pbr004742.1, Pbr004825.1, Pbr004923.1, Pbr005104.1, Pbr005109.1, Pbr005319.1, Pbr005484.1, Pbr005539.1, Pbr005540.1, Pbr005574.1,
Pbr005669.1, Pbr005770.1, Pbr005797.1, Pbr005820.1, Pbr005842.1, Pbr005932.1, Pbr006266.1, Pbr006283.1, Pbr006409.1, Pbr006414.1, Pbr006561.1, Pbr006697.1, Pbr006738.1, Pbr006942.1, Pbr006981.1, Pbr007063.1, Pbr007129.1, Pbr007195.1, Pbr007317.1, Pbr007374.1, Pbr007627.1, Pbr007777.1, Pbr007832.1, Pbr007839.1, Pbr007850.1,
Pbr008185.1, Pbr008256.1, Pbr008275.1, Pbr008431.1, Pbr008504.1, Pbr008534.1, Pbr008538.1, Pbr008583.1, Pbr008619.1, Pbr008627.1, Pbr008672.1, Pbr008710.1, Pbr008713.1, Pbr008802.1, Pbr008891.1, Pbr008910.2, Pbr009133.2, Pbr009169.1, Pbr009190.1, Pbr009212.1, Pbr009267.1, Pbr009268.1, Pbr009277.2, Pbr009368.1, Pbr009460.1,
Pbr009653.1, Pbr009657.1, Pbr009671.1, Pbr009672.1, Pbr009854.1, Pbr009867.2, Pbr010026.1, Pbr010127.1, Pbr010171.1, Pbr010227.1, Pbr010617.1, Pbr010628.1, Pbr010630.1, Pbr010686.1, Pbr010850.1, Pbr010854.1, Pbr010956.1, Pbr011204.1, Pbr011219.1, Pbr011232.1, Pbr011347.1, Pbr011455.1, Pbr011468.1, Pbr011563.1, Pbr011589.1,
Pbr011838.1, Pbr011876.1, Pbr012103.1, Pbr012223.1, Pbr012247.1, Pbr012265.1, Pbr012460.1, Pbr012507.1, Pbr012603.1, Pbr012640.1, Pbr012683.1, Pbr012819.1, Pbr012832.1, Pbr013031.1, Pbr013082.1, Pbr013124.1, Pbr013198.1, Pbr013258.1, Pbr013286.1, Pbr013366.1, Pbr013401.1, Pbr013484.1, Pbr013614.1, Pbr013679.1, Pbr013713.1,
Pbr013721.1, Pbr013756.1, Pbr013883.1, Pbr013887.2, Pbr013888.2, Pbr014052.1, Pbr014053.1, Pbr014125.1, Pbr014146.1, Pbr014179.1, Pbr014250.1, Pbr014266.1, Pbr014441.1, Pbr014483.1, Pbr014505.1, Pbr014721.1, Pbr014742.1, Pbr014801.1, Pbr014832.1, Pbr014855.1, Pbr015010.1, Pbr015045.1, Pbr015054.1, Pbr015068.1, Pbr015098.1,
Pbr015293.1, Pbr015297.1, Pbr015499.1, Pbr015507.1, Pbr015528.1, Pbr015556.1, Pbr015569.1, Pbr015650.1, Pbr015673.1, Pbr015740.1, Pbr015782.1, Pbr015787.1, Pbr015819.1, Pbr015827.1, Pbr015914.1, Pbr015921.1, Pbr016108.1, Pbr016169.1, Pbr016252.1, Pbr016347.1, Pbr016450.1, Pbr016479.1, Pbr016523.2, Pbr016597.1, Pbr016624.1,
Pbr016638.1, Pbr016639.1, Pbr016842.1, Pbr016908.1, Pbr016999.1, Pbr017169.1, Pbr017253.1, Pbr017257.2, Pbr017330.1, Pbr017373.1, Pbr017389.1, Pbr017393.1, Pbr017474.1, Pbr017527.1, Pbr017573.1, Pbr017586.1, Pbr017663.1, Pbr017824.1, Pbr018169.1, Pbr018190.1, Pbr018358.1, Pbr018437.1, Pbr018465.1, Pbr018494.1, Pbr018679.1,
Pbr018680.2, Pbr018826.1, Pbr018938.1, Pbr019082.1, Pbr019091.1, Pbr019098.1, Pbr019111.1, Pbr019182.1, Pbr019305.1, Pbr019333.1, Pbr019478.1, Pbr019573.3, Pbr019687.1, Pbr019758.1, Pbr019881.1, Pbr020007.1, Pbr020034.1, Pbr020045.1, Pbr020121.1, Pbr020144.1, Pbr020215.1, Pbr020229.1, Pbr020249.1, Pbr020304.1, Pbr020376.1,
Pbr020603.1, Pbr020769.1, Pbr020773.1, Pbr020847.1, Pbr021033.1, Pbr021051.1, Pbr021275.1, Pbr021307.1, Pbr021315.1, Pbr021425.1, Pbr021658.1, Pbr021707.1, Pbr021781.1, Pbr021879.1, Pbr021889.1, Pbr021897.1, Pbr021922.1, Pbr021949.1, Pbr021983.1, Pbr022091.1, Pbr022171.1, Pbr022202.1, Pbr022226.1, Pbr022229.1, Pbr022355.2,
Pbr022407.1, Pbr022473.1, Pbr022635.2, Pbr022673.1, Pbr022708.1, Pbr022903.1, Pbr022984.1, Pbr023004.1, Pbr023048.1, Pbr023080.1, Pbr023138.1, Pbr023342.1, Pbr023368.1, Pbr023428.1, Pbr023452.1, Pbr023628.1, Pbr023712.1, Pbr023806.2, Pbr023912.1, Pbr023963.1, Pbr024145.1, Pbr024318.1, Pbr024321.1, Pbr024458.1, Pbr024482.1,
Pbr024506.1, Pbr024525.1, Pbr024699.1, Pbr024784.1, Pbr024997.1, Pbr025141.1, Pbr025176.1, Pbr025179.1, Pbr025198.1, Pbr025271.1, Pbr025468.1, Pbr025616.1, Pbr025680.1, Pbr025685.1, Pbr025746.1, Pbr025748.1, Pbr025902.1, Pbr025930.1, Pbr025936.1, Pbr025984.1, Pbr026101.1, Pbr026230.2, Pbr026453.1, Pbr026527.1, Pbr026571.1,
Pbr026578.1, Pbr026583.1, Pbr026719.1, Pbr026779.1, Pbr026982.1, Pbr027217.2, Pbr027330.1, Pbr027391.1, Pbr027482.1, Pbr027695.1, Pbr027882.1, Pbr027894.1, Pbr027895.1, Pbr027988.1, Pbr028077.1, Pbr028175.1, Pbr028190.1, Pbr028230.1, Pbr028306.2, Pbr028356.1, Pbr028441.1, Pbr028560.1, Pbr028588.1, Pbr028735.1, Pbr028751.1,
Pbr028785.1, Pbr028967.1, Pbr028974.2, Pbr028990.2, Pbr029246.1, Pbr029409.1, Pbr029539.1, Pbr029553.1, Pbr029561.1, Pbr029625.1, Pbr029633.1, Pbr029931.1, Pbr029946.1, Pbr030028.1, Pbr030038.1, Pbr030141.1, Pbr030206.1, Pbr030210.1, Pbr030222.1, Pbr030373.1, Pbr030392.1, Pbr030424.1, Pbr030595.1, Pbr030776.1, Pbr030844.1,
Pbr030869.1, Pbr030931.1, Pbr031118.1, Pbr031162.1, Pbr031256.1, Pbr031347.1, Pbr031669.1, Pbr031670.1, Pbr031686.1, Pbr031689.1, Pbr031750.1, Pbr031885.1, Pbr031890.4, Pbr031944.1, Pbr032008.1, Pbr032046.1, Pbr032531.1, Pbr032575.1, Pbr032630.1, Pbr032816.1, Pbr032939.1, Pbr032963.1, Pbr033046.1, Pbr033113.1, Pbr033117.1,
Pbr033123.2, Pbr033294.1, Pbr033335.1, Pbr033729.1, Pbr033757.1, Pbr033818.1, Pbr033827.1, Pbr034005.1, Pbr034006.1, Pbr034016.1, Pbr034021.1, Pbr034049.1, Pbr034068.1, Pbr034258.1, Pbr034314.1, Pbr034383.2, Pbr034733.1, Pbr034745.1, Pbr034792.1, Pbr034826.1, Pbr034871.1, Pbr034912.1, Pbr034988.1, Pbr035065.1, Pbr035153.1,
Pbr035168.1, Pbr035477.1, Pbr035524.1, Pbr035635.1, Pbr035773.1, Pbr035947.1, Pbr036052.1, Pbr036071.1, Pbr036113.1, Pbr036119.1, Pbr036144.1, Pbr036272.1, Pbr036363.1, Pbr036377.1, Pbr036582.1, Pbr036789.1, Pbr036800.1, Pbr036861.1, Pbr036902.1, Pbr036947.1, Pbr037145.1, Pbr037176.1, Pbr037438.1, Pbr037480.1, Pbr037483.1,
Pbr037599.1, Pbr037651.1, Pbr037733.1, Pbr037744.1, Pbr037762.1, Pbr037847.1, Pbr037898.1, Pbr037956.1, Pbr037957.1, Pbr037977.1, Pbr038055.1, Pbr038061.1, Pbr038156.1, Pbr038356.1, Pbr038374.1, Pbr038451.1, Pbr038466.1, Pbr038488.1, Pbr038510.1, Pbr038535.1, Pbr038558.1, Pbr038592.1, Pbr038719.1, Pbr038976.1, Pbr038981.1,
Pbr039010.1, Pbr039042.1, Pbr039067.1, Pbr039098.1, Pbr039271.1, Pbr039319.2, Pbr039424.1, Pbr039475.1, Pbr039576.1, Pbr039593.1, Pbr039766.1, Pbr039772.2, Pbr039852.1, Pbr040011.1, Pbr040012.1, Pbr040224.1, Pbr040411.1, Pbr040483.1, Pbr040540.1, Pbr040616.1, Pbr040670.2, Pbr040706.1, Pbr040747.1, Pbr040772.1, Pbr040956.1,
Pbr041191.1, Pbr041275.2, Pbr041313.1, Pbr041315.1, Pbr041371.1, Pbr041397.1, Pbr041419.1, Pbr041437.1, Pbr041479.1, Pbr041494.1, Pbr041615.1, Pbr041663.1, Pbr041714.1, Pbr041728.1, Pbr041743.1, Pbr041857.1, Pbr041946.1, Pbr041948.1, Pbr041963.1, Pbr042022.1, Pbr042165.1, Pbr042201.1, Pbr042231.1, Pbr042476.2, Pbr042490.1,
Pbr042575.1, Pbr042669.1, Pbr042682.1, Pbr042701.1, Pbr042735.1, Pbr042749.1, Pbr042763.1, Pbr042765.1, Pbr042783.1, Pbr042808.1, Pbr042902.1
